Organism: Kitasatospora atroaurantiaca. Proteins placed by automatic annotation (unreviewed entries).

Sub-pathway: FAD from FMN
Step 1 of 1: FAD synthase (EC 2.7.7.2); riboflavin kinase (EC 2.7.1.26). Genes: FB465_4939 (A0A561EW30)
  FMN + ATP + H(+) = FAD + diphosphate [RHEA:17237]
  riboflavin + ATP = FMN + ADP + H(+) [RHEA:14357]

Pathway: FAD biosynthesis (cofactor biosynthesis) in Kitasatospora atroaurantiaca.
